A KEGG organism pathway
Organism: Paraburkholderia acidiphila (Prokaryotes > Bacteria > Betaproteobacteria > Paraburkholderia)
Derived from the reference map by orthology, which does not show that the pathway is active here.

## Reaction sequence 1 (genes listed for only part of it)
(1) L-Aspartate => 4-Phospho-L-aspartate. ATP + L-Aspartate <=> ADP + 4-Phospho-L-aspartate (R00480, EC 2.7.2.4). Catalysed by aspartate kinase: FAZ97_06030.
(2) 4-Phospho-L-aspartate => L-Aspartate 4-semialdehyde. L-Aspartate 4-semialdehyde + Orthophosphate + NADP+ <=> 4-Phospho-L-aspartate + NADPH + H+ (R02291, EC 1.2.1.11). Catalysed by aspartate-semialdehyde dehydrogenase: asd (FAZ97_22265).
(3) L-Aspartate 4-semialdehyde <=> L-Homoserine. L-Homoserine + NAD+ <=> L-Aspartate 4-semialdehyde + NADH + H+ (R01773, EC 1.1.1.3). Catalysed by homoserine dehydrogenase: FAZ97_07660. Alternatively: L-Homoserine + NADP+ <=> L-Aspartate 4-semialdehyde + NADPH + H+ (R01775, EC 1.1.1.3). Catalysed by homoserine dehydrogenase: FAZ97_07660.
(4) L-Homoserine <=> O-Succinyl-L-homoserine. Succinyl-CoA + L-Homoserine <=> CoA + O-Succinyl-L-homoserine (R01777, EC 2.3.1.46). Catalysed by homoserine O-acetyltransferase/O-succinyltransferase: FAZ97_00285.
(5) O-Succinyl-L-homoserine => L-Cystathionine. Reaction R03260. No gene is listed for this step.
(6) From the product of step 3: L-Homoserine => O-Phospho-L-homoserine. Reaction R01771. No gene is listed for this step.
(7) O-Phospho-L-homoserine => L-Cystathionine. Reaction R13363. No gene is listed for this step.
(8) L-Cystathionine => L-Homocysteine. L-Cystathionine + H2O <=> L-Homocysteine + Ammonia + Pyruvate (R01286, EC 4.4.1.13). Catalysed by cysteine-S-conjugate beta-lyase: FAZ97_07400.
(9) L-Homocysteine => L-Methionine. 5-Methyltetrahydrofolate + L-Homocysteine <=> Tetrahydrofolate + L-Methionine (R00946, EC 2.1.1.13). Catalysed by 5-methyltetrahydrofolate--homocysteine methyltransferase: metH (FAZ97_01005), FAZ97_01010. Alternatively: 5-Methyltetrahydropteroyltri-L-glutamate + L-Homocysteine <=> Tetrahydropteroyltri-L-glutamate + L-Methionine (R04405, EC 2.1.1.14). Catalysed by 5-methyltetrahydropteroyltriglutamate--homocysteine methyltransferase: metE (FAZ97_18690), FAZ97_29135.

## Reaction sequence 2 (genes listed for only part of it)
(1) L-Methionine => S-Adenosyl-L-methionine. Orthophosphate + Diphosphate + S-Adenosyl-L-methionine <=> ATP + L-Methionine + H2O (R00177, EC 2.5.1.6). Catalysed by S-adenosylmethionine synthetase: FAZ97_00375.
(2) S-Adenosyl-L-methionine => S-Adenosylmethioninamine. Reaction R00178. No gene is listed for this step.
(3) S-Adenosylmethioninamine => 5'-Methylthioadenosine. S-Adenosylmethioninamine + Putrescine <=> 5'-Methylthioadenosine + Spermidine (R01920, EC 2.5.1.16). Catalysed by spermidine synthase: speE (FAZ97_01885).
(4) 5'-Methylthioadenosine => 5-Methylthio-D-ribose. 5'-Methylthioadenosine + H2O <=> Adenine + 5-Methylthio-D-ribose (R01401, EC 3.2.2.9). Catalysed by adenosylhomocysteine nucleosidase: FAZ97_05055.
(5) 5-Methylthio-D-ribose => S-Methyl-5-thio-D-ribose 1-phosphate. ATP + 5-Methylthio-D-ribose <=> ADP + S-Methyl-5-thio-D-ribose 1-phosphate (R04143, EC 2.7.1.100). Catalysed by 5-methylthioribose kinase: mtnK (FAZ97_19700).
* Alternative to steps 4-5: 5'-Methylthioadenosine => S-Methyl-5-thio-D-ribose 1-phosphate. 5'-Methylthioadenosine + Orthophosphate <=> Adenine + S-Methyl-5-thio-D-ribose 1-phosphate (R01402, EC 2.4.2.28). Catalysed by purine-nucleoside/S-methyl-5'-thioadenosine phosphorylase / adenosine deaminase: pgeF (FAZ97_07450).
(6) S-Methyl-5-thio-D-ribose 1-phosphate <=> S-Methyl-5-thio-D-ribulose 1-phosphate (R04420, EC 5.3.1.23). Catalysed by methylthioribose-1-phosphate isomerase: mtnA (FAZ97_19695).
(7) S-Methyl-5-thio-D-ribulose 1-phosphate => 2,3-Diketo-5-methylthiopentyl-1-phosphate. Reaction R07392. No gene is listed for this step.
(8) 2,3-Diketo-5-methylthiopentyl-1-phosphate => 2-Hydroxy-3-keto-5-methylthiopentenyl-1-phosphate. Reaction R07393. No gene is listed for this step.
(9) 2-Hydroxy-3-keto-5-methylthiopentenyl-1-phosphate => 1,2-Dihydroxy-5-(methylthio)pent-1-en-3-one. Reaction R07394. No gene is listed for this step.
(10) 1,2-Dihydroxy-5-(methylthio)pent-1-en-3-one => 4-Methylthio-2-oxobutanoic acid. Reaction R07364. No gene is listed for this step.
(11) 4-Methylthio-2-oxobutanoic acid => L-Methionine. 4-Methylthio-2-oxobutanoic acid + L-Glutamate <=> L-Methionine + 2-Oxoglutarate (R07396, EC 2.6.1.57). Catalysed by aromatic-amino-acid transaminase: FAZ97_06460, FAZ97_09110.

## Reaction sequence 3 (genes listed for only part of it)
(1) L-Methionine => S-Adenosyl-L-methionine. Reaction R00177 (FAZ97_00375), as in step 1 of reaction sequence 2.
(2) S-Adenosyl-L-methionine => S-Adenosyl-L-homocysteine. S-Adenosyl-L-methionine + DNA cytosine <=> S-Adenosyl-L-homocysteine + 5-Methylcytosine in DNA (R04858, EC 2.1.1.37). Catalysed by DNA (cytosine-5)-methyltransferase 1: dcm (FAZ97_00655), dcm (FAZ97_03980).
(3) S-Adenosyl-L-homocysteine => L-Homocysteine. S-Adenosyl-L-homocysteine + H2O <=> Adenosine + L-Homocysteine (R00192, EC 3.13.2.1). Catalysed by adenosylhomocysteinase: FAZ97_13570.
(4) L-Serine + L-Homocysteine => L-Cystathionine. Reaction R01290. No gene is listed for this step.

## Further reactions
* S-Adenosyl-L-homocysteine => S-Ribosyl-L-homocysteine. S-Adenosyl-L-homocysteine + H2O <=> S-Ribosyl-L-homocysteine + Adenine (R00194, EC 3.2.2.9). Catalysed by adenosylhomocysteine nucleosidase: FAZ97_05055.
* L-Serine <=> O-Acetyl-L-serine. L-Serine + Acetyl-CoA <=> O-Acetyl-L-serine + CoA (R00586, EC 2.3.1.30). Catalysed by serine O-acetyltransferase: cysE (FAZ97_05985), FAZ97_11880, FAZ97_17950.
* Methanethiol => L-Methionine. O-Acetyl-L-homoserine + Methanethiol <=> L-Methionine + Acetate (R00651, EC 2.5.1.49). Catalysed by O-acetylhomoserine (thiol)-lyase: FAZ97_05130, FAZ97_27560.
* S-Adenosyl-L-methionine => N-Acyl-L-homoserine lactone + 5'-Methylthioadenosine. Acyl-[acyl-carrier protein] + S-Adenosyl-L-methionine <=> Acyl-carrier protein + 5'-Methylthioadenosine + N-Acyl-L-homoserine lactone (R08940, EC 2.3.1.184). Catalysed by acyl homoserine lactone synthase: FAZ97_17925.
* L-Homoserine => O-Acetyl-L-homoserine. Acetyl-CoA + L-Homoserine <=> CoA + O-Acetyl-L-homoserine (R01776, EC 2.3.1.31). Catalysed by homoserine O-acetyltransferase/O-succinyltransferase: FAZ97_00285.
* O-Acetyl-L-homoserine => L-Homocysteine. O-Acetyl-L-homoserine + Hydrogen sulfide <=> L-Homocysteine + Acetate (R01287, EC 2.5.1.49). Catalysed by O-acetylhomoserine (thiol)-lyase: FAZ97_05130, FAZ97_27560.
* O-Acetyl-L-homoserine => L-Homocysteine. O-Acetyl-L-homoserine + Thiosulfate + Thioredoxin + H+ <=> L-Homocysteine + Sulfite + Thioredoxin disulfide + Acetate (R02026). Catalysed by O-acetylhomoserine (thiol)-lyase: FAZ97_05130, FAZ97_27560.
* 2-Oxobutanoate <=> (S)-2-Aminobutanoate. (S)-2-Aminobutanoate + 2-Oxoglutarate <=> 2-Oxobutanoate + L-Glutamate (R10991, EC 2.6.1.42). Catalysed by branched-chain amino acid aminotransferase: FAZ97_11605.
* (S)-2-Aminobutanoate => gamma-L-Glutamyl-L-2-aminobutyrate. ATP + L-Glutamate + (S)-2-Aminobutanoate <=> ADP + Orthophosphate + gamma-L-Glutamyl-L-2-aminobutyrate (R10993, EC 6.3.2.2). Catalysed by glutamate---cysteine ligase: gshA (FAZ97_01220), FAZ97_14385.
* gamma-L-Glutamyl-L-2-aminobutyrate => Ophthalmate. ATP + gamma-L-Glutamyl-L-2-aminobutyrate + Glycine <=> ADP + Orthophosphate + Ophthalmate (R10994, EC 6.3.2.3). Catalysed by glutathione synthase: gshB (FAZ97_01225).
* O-Succinyl-L-homoserine => L-Homocysteine. O-Succinyl-L-homoserine + Hydrogen sulfide <=> L-Homocysteine + Succinate (R01288, EC 2.5.1.-). Catalysed by O-succinylhomoserine sulfhydrylase: FAZ97_22205.
* L-Cysteine <=> Pyruvate. L-Cysteine + H2O <=> Hydrogen sulfide + Pyruvate + Ammonia (R00782, EC 4.4.1.13). Catalysed by cysteine-S-conjugate beta-lyase: FAZ97_07400.
* 3-Sulfino-L-alanine <=> L-Alanine + Sulfur dioxide (R00863, EC 4.1.1.12). Catalysed by aspartate 4-decarboxylase: FAZ97_02760.
* 3-Sulfino-L-alanine => 3-Sulfinylpyruvate. 3-Sulfino-L-alanine + 2-Oxoglutarate <=> 3-Sulfinylpyruvate + L-Glutamate (R02619, EC 2.6.1.1). Catalysed by aspartate aminotransferase: FAZ97_16750.
* Mercaptopyruvate => 3-Mercaptolactate. 3-Mercaptolactate + NAD+ <=> Mercaptopyruvate + NADH + H+ (R03104, EC 1.1.1.27). Catalysed by L-lactate dehydrogenase: FAZ97_16540.
* Mercaptopyruvate => Pyruvate. Mercaptopyruvate + Thioredoxin <=> Hydrogen sulfide + Pyruvate + Thioredoxin disulfide (R03105, EC 2.8.1.2). Catalysed by thiosulfate/3-mercaptopyruvate sulfurtransferase: FAZ97_21975.
* L-Cysteine <=> Mercaptopyruvate. L-Cysteine + 2-Oxoglutarate <=> Mercaptopyruvate + Glutamate (R00896, EC 2.6.1.1). Catalysed by aspartate aminotransferase: FAZ97_16750.
* L-Cysteate <=> 3-Sulfopyruvate. L-Cysteate + 2-Oxoglutarate <=> 3-Sulfopyruvate + L-Glutamate (R02433, EC 2.6.1.1). Catalysed by aspartate aminotransferase: FAZ97_16750.
* L-Cysteate => HSO3- + Pyruvate. L-Cysteate + H2O <=> Pyruvate + HSO3- + Ammonia (R07634, EC 4.4.1.25). Catalysed by L-cysteate sulfo-lyase: FAZ97_32470.
* L-Cysteine <=> D-Cysteine (R00903, EC 5.1.1.10). Catalysed by amino-acid racemase: FAZ97_05565.
* L-Cystine => Thiocysteine. L-Cystine + H2O <=> Pyruvate + Ammonia + Thiocysteine (R02408, EC 4.4.1.13). Catalysed by cysteine-S-conjugate beta-lyase: FAZ97_07400.
* L-Serine => Dehydroalanine. L-Serine <=> Dehydroalanine + H2O (R00590, EC 4.3.1.17). Catalysed by L-serine dehydratase: FAZ97_14035, FAZ97_18725; L-serine/L-threonine ammonia-lyase: FAZ97_29320.
* O-Phospho-L-serine <=> 3-Phosphonooxypyruvate. O-Phospho-L-serine + 2-Oxoglutarate <=> 3-Phosphonooxypyruvate + L-Glutamate (R04173, EC 2.6.1.52). Catalysed by phosphoserine aminotransferase: serC (FAZ97_10270).
* 3-Phosphonooxypyruvate <=> 3-Phospho-D-glycerate. 3-Phospho-D-glycerate + NAD+ <=> 3-Phosphonooxypyruvate + NADH + H+ (R01513, EC 1.1.1.95). Catalysed by D-3-phosphoglycerate dehydrogenase / 2-oxoglutarate reductase: FAZ97_00115.
* 1-Aminocyclopropane-1-carboxylate => 2-Oxobutanoate. 1-Aminocyclopropane-1-carboxylate + H2O <=> 2-Oxobutanoate + Ammonia (R00997, EC 3.5.99.7). Catalysed by 1-aminocyclopropane-1-carboxylate deaminase: FAZ97_25215.
* O-Acetyl-L-serine => S-Sulfo-L-cysteine. O-Acetyl-L-serine + Thiosulfate <=> S-Sulfo-L-cysteine + Acetate (R03132, EC 2.5.1.144). Catalysed by S-sulfo-L-cysteine synthase (O-acetyl-L-serine-dependent): cysM (FAZ97_10200).
* L-Methionine S-oxide => L-Methionine. L-Methionine + Thioredoxin disulfide + H2O <=> L-Methionine S-oxide + Thioredoxin (R02025, EC 1.8.4.14). Catalysed by L-methionine (R)-S-oxide reductase: FAZ97_32115.
* (2R)-3-Sulfolactate <=> 3-Sulfopyruvate. (2R)-3-Sulfolactate + NAD+ <=> 3-Sulfopyruvate + NADH + H+ (R07136, EC 1.1.1.37). Catalysed by malate dehydrogenase: FAZ97_22375.
* D-Cysteate + H2O <=> Pyruvate + HSO3- + Ammonia (R13759). Catalysed by L-cysteate sulfo-lyase: FAZ97_32470.

## Compounds on the reference map, across all species
S-Adenosyl-L-methionine; S-Adenosyl-L-homocysteine; Pyruvate; L-Alanine; L-Aspartate; Glutathione; Sulfate; L-Serine; L-Methionine; Sulfite; L-Cysteine; 2-Oxobutanoate; L-Homocysteine; 5'-Methylthioadenosine; 3-Phospho-D-glycerate; L-Homoserine; Hydrogen sulfide; Methanethiol; L-Aspartate 4-semialdehyde; L-Cystine; L-Cysteate; 3-Sulfino-L-alanine; D-Cysteine; Mercaptopyruvate; O-Acetyl-L-serine; O-Phospho-L-serine; O-Acetyl-L-homoserine; O-Phospho-L-homoserine; O-Succinyl-L-homoserine; S-Adenosylmethioninamine; 4-Methylthio-2-oxobutanoic acid; 1-Aminocyclopropane-1-carboxylate; L-Homocystine; Thiocysteine; Dehydroalanine; L-Cystathionine; (S)-2-Aminobutanoate; L-Methionine S-oxide; 4-Phospho-L-aspartate; 5-Methylthio-D-ribose; N-Formylmethionine; 3-Phosphonooxypyruvate; S-Inosyl-L-homocysteine; S-Ribosyl-L-homocysteine; S-Methyl-5-thio-D-ribose 1-phosphate; S-Methyl-5-thio-D-ribulose 1-phosphate; Nicotianamine; Aminoacyl-L-methionine; S-Glutathionyl-L-cysteine; 3-Sulfinylpyruvate; 3-Sulfopyruvate; 3-Mercaptolactate; S-Sulfo-L-cysteine; Ethylene; 3-(Methylthio)propanoate; Sulfur dioxide; 1-Deoxy-D-xylulose 5-phosphate; HSO3-; (S)-3-Sulfolactate; (2R)-3-Sulfolactate; 1,2-Dihydroxy-5-(methylthio)pent-1-en-3-one; 2,3-Diketo-5-methylthiopentyl-1-phosphate; 2-Hydroxy-3-keto-5-methylthiopentenyl-1-phosphate; N-Acyl-L-homoserine lactone; 5'-S-Methyl-5'-thioinosine; gamma-L-Glutamyl-L-2-aminobutyrate; Ophthalmate; S-Methyl-1-thio-D-xylulose 5-phosphate

The pathway described above: Cysteine and methionine metabolism - Paraburkholderia acidiphila
KEGG pathway pacp00270
Class: Metabolism > Amino acid metabolism

Cysteine and methionine are sulfur-containing amino acids. Cysteine is synthesized from serine through different pathways in different organism groups. In bacteria and plants, cysteine is converted from serine (via acetylserine) by transfer of hydrogen sulfide. In animals, methionine-derived homocysteine is used as sulfur source and its condensation product with serine (cystathionine) is converted to cysteine. Cysteine is metabolized to pyruvate in multiple routes. Methionine is an essential amino acid, which animals cannot synthesize. In bacteria and plants, methionine is synthesized from aspartate. S-Adenosylmethionine (SAM), synthesized from methionine and ATP, is a methyl group donor in many important transfer reactions including DNA methylation for regulation of gene expression. SAM may also be used to regenerate methionine in the methionine salvage pathway.

## Related pathways
* Glycolysis / Gluconeogenesis; Alanine, aspartate and glutamate metabolism; Glycine, serine and threonine metabolism; Valine, leucine and isoleucine biosynthesis; Taurine and hypotaurine metabolism; Glutathione metabolism; Pyruvate metabolism; Propanoate metabolism; Pantothenate and CoA biosynthesis; Terpenoid backbone biosynthesis; Sulfur metabolism
